Proline biosynthesis in Fibrobacter succinogenes sub succinogenes S85

Genome GCF_000024665.1 (Other_Bacteria); 3 of 4 orthologous groups present.

- ProB, Glutamate 5-kinase (COG0263; EC 2.7.2.11): FISUC_RS00960 (WP_012820033.1, 379 aa)
  L-glutamate + ATP = L-glutamyl 5-phosphate + ADP
- ProA, Gamma-glutamyl phosphate reductase (COG0014; EC 1.2.1.41): FISUC_RS15310 (WP_014545149.1, 423 aa)
  L-glutamate 5-semialdehyde + phosphate + NADP(+) = L-glutamyl 5-phosphate + NADPH + H(+)
- ProC, Pyrroline-5-carboxylate reductase (COG0345; EC 1.5.1.2): FISUC_RS12215 (WP_014547045.1, 268 aa)
  (1) L-proline + NAD(+) = (S)-1-pyrroline-5-carboxylate + NADH + 2 H(+). (2) L-proline + NADP(+) = (S)-1-pyrroline-5-carboxylate + NADPH + 2 H(+)
Not found in this genome: OCDMu (COG2423)
